Sulfur metabolism in Pacificibacter marinus DSM 25228
Subsystem of EMBL GEMs Pacificibacter marinus DSM 25228, a genome-scale metabolic model of Pacificibacter marinus DSM 25228. It holds 5 reactions and 4 genes.
The model file names no subsystems; reactions are grouped by the subsystem or pathway that their identifiers have in BiGG, VMH, KEGG or MetaCyc, so a group may be only a fragment of its pathway.

reaction | equation | compartment | EC | gene rule | PMID
Adenosine 5'-phosphosulfate reductase; | Adenosine 5'-phosphosulfate + Reduced thioredoxin => AMP + 2 H+ + Sulfite + Oxidized thioredoxin | cytosol | 1.8.4.10 | WP_085849611.1 | -
Sulfite reductase (NADPH2) | 5 H+ + 3 Nicotinamide adenine dinucleotide phosphate - reduced + Sulfite => 3 H2O + Hydrogen sulfide + 3 Nicotinamide adenine dinucleotide phosphate | cytosol | 1.8.1.2 | WP_085849341.1 and WP_085849610.1 | -
FMNH2 dependent monooxygenase | Reduced FMN + O2 + Taurine => Aminoacetaldehyde + FMN + H+ + H2O + Sulfite | cytosol | - | - | -
Aminoacetaldehyde oxidation | Aminoacetaldehyde + H2O + Nicotinamide adenine dinucleotide => Glycine + 2 H+ + Nicotinamide adenine dinucleotide - reduced | cytosol | - | WP_085850438.1 | -
Sulfite reductase (menaquinol) periplasmic | 3 Menaquinol 8 [cytosol] + 2 H+ [periplasm] + Sulfite [periplasm] => 3 Menaquinone 8 [cytosol] + 3 H2O [periplasm] + Hydrogen sulfide [periplasm] | several | - | - | -

Genes: WP_085850438.1, WP_085849611.1, WP_085849341.1, WP_085849610.1